# Protein modification > phosphorylation > TKL protein kinase superfamily > LRR-X protein kinase families

Organism: Lonicera japonica
Source: MapMan bin assignment (PLAZA 5.0)

Protein modification > phosphorylation > TKL protein kinase superfamily > LRR-X protein kinase families > protein kinase (LRR-Xa) (4):
- Lj3P1045T36
- Lj1C104T3
- Lju41C28T22
- Lj2A1110T56

Protein modification > phosphorylation > TKL protein kinase superfamily > LRR-X protein kinase families > protein kinase (LRR-Xb) (13):
- Lj2A568T47
- Lj3C358T0
- Lj3P376T20
- Lj3P376T33
- Lj4P862T5
- Lj5C106T19
- Lj6P724T15
- Lj6P730T21
- Lj7C380T0
- Lj8C184T8
- Lj8P154T57
- Lj9A468G55
- Lj9C540T10

Protein modification > phosphorylation > TKL protein kinase superfamily > LRR-X protein kinase families > protein kinase (LRR-Xc) (2):
Lj4A516T35 Lju124A40T71

Identifier: 18.4.1.10
Parent bin: Protein modification > phosphorylation > TKL protein kinase superfamily
Child terms with annotated genes: Protein modification > phosphorylation > TKL protein kinase superfamily > LRR-X protein kinase families > protein kinase (LRR-Xa) (4); Protein modification > phosphorylation > TKL protein kinase superfamily > LRR-X protein kinase families > protein kinase (LRR-Xb) (13); Protein modification > phosphorylation > TKL protein kinase superfamily > LRR-X protein kinase families > protein kinase (LRR-Xc) (2)
